D-alanine biosynthesis in Amycolatopsis camponoti

Class: Amino-acid biosynthesis. Proteins placed by automatic annotation (unreviewed entries).

Sub-pathway: D-alanine from L-alanine
Step 1 of 1: alanine racemase (EC 5.1.1.1). Genes: AA23TX_09138 (A0A6I8M8K7)
  L-alanine = D-alanine [RHEA:20249]
